A KEGG organism pathway
Organism: Buteo buteo (common buzzard) (Eukaryotes > Animals > Birds > Accipitriformes)
Derived from the reference map by orthology, which does not show that the pathway is active here.
Only part of this genome's gene assignments is listed here.

Interactions and regulation (reference wiring, genes placed by orthology):
  142029587 [TLR1] binds 142036957 [TLR2].
  142036957 [TLR2] activates RAC1 and the complex of MYD88 + TOLLIP + TIRAP.
  RAC1 activates PIK3CD group (PIK3CD, PIK3CA, PIK3CB, PIK3R1, PIK3R3, PIK3R2).
  PIK3CD group indirectly activates AKT2/AKT1/AKT3.
  AKT2/AKT1/AKT3 indirectly activates NFKB1.
  NFKB1 induces expression of 142026274 [TNF], 142037670 [IL1B], IL6, IL12A/IL12B/142032025 [IL12B], 142031474 [IL8] group (142031474 [IL8], 142031514 [IL8], 142036311 [IL8], 142036734 [IL8]), 142033390 [CCL5] and 142033389 [CCL4]/142033392 [CCL4].
  LY96 binds TLR4.
  TLR4 activates MYD88.
  MYD88 activates the complex of IRAK1 + IRAK4 and FADD.
  FADD activates CASP8.
  The complex of IRAK1 + IRAK4 activates TRAF6.
  TRAF6 activates MAP3K7 and IRF5.
  MAP3K7 activates IKBKB, MAP2K3/MAP2K6 and MAP2K4/MAP2K7 by phosphorylation.
  IKBKB phosphorylates NFKBIA.
  NFKBIA inhibits NFKB1.
  MAP2K4/MAP2K7 phosphorylates MAPK8/MAPK9/142033781 [JNK].
  MAPK8/MAPK9/142033781 [JNK] phosphorylates FOS/JUN.
  FOS/JUN induces expression of 142026274 [TNF], 142037670 [IL1B], IL6, IL12A/IL12B/142032025 [IL12B], 142031474 [IL8] group, 142033390 [CCL5] and 142033389 [CCL4]/142033392 [CCL4].
  MAP2K3/MAP2K6 phosphorylates MAPK12 group (MAPK12, MAPK11, MAPK13, MAPK14).
  MAPK12 group activates FOS/JUN.
  IRF5 induces expression of 142026274 [TNF], 142037670 [IL1B], IL6, IL12A/IL12B/142032025 [IL12B], 142031474 [IL8] group, 142033390 [CCL5], 142027079 [IFNA]/142027148 [IFNA] and 142026446 [IFNB] group (142026446 [IFNB], 142026453 [IFNB], 142026483 [IFNB], 142026490 [IFNB], 142026496 [IFNB], 142026583 [IFNB], 142026586 [IFNB], 142026594 [IFNB], 142026595 [IFNB], 142026597 [IFNB], 142026598 [IFNB], 142026600 [IFNB], 142026601 [IFNB], 142026603 [IFNB], 142026604 [IFNB], 142026605 [IFNB], 142026614 [IFNB], 142026615 [IFNB], 142026617 [IFNB], 142026619 [IFNB], 142026620 [IFNB], 142026788 [IFNB], 142027011 [IFNB], 142027012 [IFNB]).
  IRF5 is linked to 142033389 [CCL4]/142033392 [CCL4] (relation type not given).
  142029556 [TLR6] binds 142036957 [TLR2].
  CD14 activates TLR4.
  The complex of MYD88 + TIRAP activates TRAF6.
  TAB1 binds TAB2 and MAP3K7.
  The complex of IKBKB + CHUK + IKBKG activates NFKB1.
  RIPK1 inhibits TRAF6.
  MAP2K1/MAP2K2 phosphorylates MAPK1.
  MAPK1 activates FOS/JUN.
  TLR3 activates TICAM1.
  TICAM1 activates TRAF3 and the complex of TRAF6 + RIPK1.
  The complex of TRAF6 + RIPK1 activates MAP3K7.
  TRAF3 activates the complex of TBK1 + IKBKE.
  The complex of TBK1 + IKBKE activates IRF7 by phosphorylation.
  IRF7 induces expression of 142027079 [IFNA]/142027148 [IFNA] and 142026446 [IFNB] group.
  TLR7 binds MYD88.
  MYD88 activates IRAK1.
  IRAK4 binds TRAF6.
  IRAK4 activates IRAK1 by phosphorylation.
  IRAK1 activates IRF7 by phosphorylation.
  TRAF6 activates IRF7 by phosphorylation.
  SPP1 activates IRF7.
  CHUK phosphorylates IRF7.
  142027079 [IFNA]/142027148 [IFNA] activates IFNAR1/IFNAR2.
  IFNAR1/IFNAR2 activates JAK1 and TYK2.
  TYK2 activates the complex of IRF9 + STAT2 + STAT1.
  JAK1 activates the complex of IRF9 + STAT2 + STAT1.
  142026446 [IFNB] group activates IFNAR1/IFNAR2.

Genes:
  PIK3CD (142030878): phosphatidylinositol 4,5-bisphosphate 3-kinase catalytic subunit delta isoform isoform X1 [K00922; EC 2.7.1.153]
  PIK3CA (142032606): phosphatidylinositol 4,5-bisphosphate 3-kinase catalytic subunit alpha isoform [K00922; EC 2.7.1.153]
  PIK3CB (142032803): phosphatidylinositol 4,5-bisphosphate 3-kinase catalytic subunit beta isoform [K00922; EC 2.7.1.153]
  CTSK (142036950): cathepsin K [K01371; EC 3.4.22.38]
  FADD (142040403): FAS-associated death domain protein [K02373]
  NFKB1 (142032795): nuclear factor NF-kappa-B p105 subunit isoform X1 [K02580]
  PIK3R1 (142026878): phosphatidylinositol 3-kinase regulatory subunit alpha isoform X1 [K02649]
  PIK3R3 (142035176): phosphatidylinositol 3-kinase regulatory subunit gamma isoform X1 [K02649]
  PIK3R2 (142035664): phosphatidylinositol 3-kinase regulatory subunit beta [K02649]
  RIPK1 (142042389): receptor-interacting serine/threonine-protein kinase 1 [K02861; EC 2.7.11.1]
  142026274: tumor necrosis factor superfamily, member 2 [K03156]
  CD40 (142028796): tumor necrosis factor receptor superfamily member 5 [K03160]
  TRAF3 (142031922): TNF receptor-associated factor 3 isoform X1 [K03174]
  TRAF6 (142032331): TNF receptor-associated factor 6 [K03175; EC 2.3.2.27]
  MAP2K1 (142038822): dual specificity mitogen-activated protein kinase kinase 1 isoform X1 [K04368; EC 2.7.12.2]
  MAP2K2 (142035723): dual specificity mitogen-activated protein kinase kinase 2 isoform X1 [K04369; EC 2.7.12.2]
  MAPK1 (142037300): mitogen-activated protein kinase 1 [K04371; EC 2.7.11.24]
  FOS (142032058): protein c-Fos [K04379]
  CD14 (142044240): monocyte differentiation antigen CD14 [K04391]
  RAC1 (142045342): Ras-related C3 botulinum toxin substrate 1 [K04392]
  CASP8 (142031167): caspase-8 isoform X1 [K04398; EC 3.4.22.61]
  TAB1 (142042165): TAK1-binding protein 1 [K04403]
  TAB2 (142034535): TAK1-binding protein 2 [K04404]
  MAP3K7 (142039749): mitogen-activated protein kinase kinase kinase 7 [K04427; EC 2.7.11.25]
  MAP2K4 (142038904): mitogen-activated protein kinase kinase 4 [K04430; EC 2.7.12.2]
  MAP2K7 (142029951): mitogen-activated protein kinase kinase 7 [K04431; EC 2.7.12.2]
  MAP2K3 (142045335): mitogen-activated protein kinase kinase 3 [K04432; EC 2.7.12.2]
  MAP2K6 (142038652): mitogen-activated protein kinase kinase 6 [K04433; EC 2.7.12.2]
  MAPK8 (142030202): mitogen-activated protein kinase 8 isoform X1 [K04440; EC 2.7.11.24]
  142033781: mitogen-activated protein kinase 8/9/10 (c-Jun N-terminal kinase) [K04440; EC 2.7.11.24]
  MAPK9 (142044440): mitogen-activated protein kinase 9 isoform X1 [K04440; EC 2.7.11.24]
  MAPK12 (142029835): p38 MAP kinase [K04441; EC 2.7.11.24]
  MAPK11 (142029836): p38 MAP kinase [K04441; EC 2.7.11.24]
  MAPK13 (142043856): p38 MAP kinase [K04441; EC 2.7.11.24]
  MAPK14 (142043857): p38 MAP kinase [K04441; EC 2.7.11.24]
  JUN (142035273): transcription factor Jun [K04448]
  AKT2 (142027425): RAC-beta serine/threonine-protein kinase [K04456; EC 2.7.11.1]
  AKT1 (142031890): RAC-alpha serine/threonine-protein kinase isoform X1 [K04456; EC 2.7.11.1]
  AKT3 (142038121): RAC-gamma serine/threonine-protein kinase isoform X1 [K04456; EC 2.7.11.1]
  CHUK (142030068): inhibitor of nuclear factor kappa-B kinase subunit alpha [K04467; EC 2.7.11.10]
  142037670: interleukin 1 beta [K04519]
  IRF9 (142025757): interferon regulatory factor 9 [K04693]
  MYD88 (142038801): myeloid differentiation primary response protein MyD88 [K04729]
  IRAK1 (142025799): interleukin-1 receptor-associated kinase 1 [K04730; EC 2.7.11.1]
  IRAK4 (142045556): interleukin-1 receptor-associated kinase 4 isoform X1 [K04733; EC 2.7.11.1]
  NFKBIA (142032104): LOW QUALITY PROTEIN: NF-kappa-B inhibitor alpha [K04734]
  IFNAR1 (142033659): interferon alpha/beta receptor 1 isoform X1 [K05130]
  IFNAR2 (142033661): interferon alpha/beta receptor 2 isoform X1 [K05131]
  142029587: toll-like receptor 1 [K05398]
  LY96 (142029496): lymphocyte antigen 96 [K05400]
  TLR3 (142030798): LOW QUALITY PROTEIN: toll-like receptor 3 [K05401]
  TOLLIP (142040250): toll-interacting protein [K05402]
  TIRAP (142034168): toll-interleukin 1 receptor (TIR) domain-containing adaptor protein [K05403]
  TLR7 (142044722): toll-like receptor 7 [K05404]
  IL6 (142041606): LOW QUALITY PROTEIN: interleukin-6 [K05405]
  IL12A (142032564): interleukin-12 subunit alpha [K05406]
  TBK1 (142045065): serine/threonine-protein kinase TBK1 [K05410; EC 2.7.11.10]
  CD80 (142033728): CD80 antigen [K05412]
  CD86 (142034073): CD86 antigen [K05413]
  142027079: interferon alpha [K05414]
  142027148: interferon alpha [K05414]
  142026446: interferon beta [K05415]
  142026453: interferon beta [K05415]
  142026483: interferon beta [K05415]
  142026490: interferon beta [K05415]
  142026496: interferon beta [K05415]
  142026583: interferon beta [K05415]
  142026586: interferon beta [K05415]
  142026594: interferon beta [K05415]
  142026595: interferon beta [K05415]
  142026597: interferon beta [K05415]
  142026598: interferon beta [K05415]
  142026600: interferon beta [K05415]
  142026601: interferon beta [K05415]
  142026603: interferon beta [K05415]
  142026604: interferon beta [K05415]
  142026605: interferon beta [K05415]
  142026614: interferon beta [K05415]
  142026615: interferon beta [K05415]
  142026617: interferon beta [K05415]
  142026619: interferon beta [K05415]
  142026620: interferon beta [K05415]
  142026788: interferon beta [K05415]
  142027011: interferon beta [K05415]
  142027012: interferon beta [K05415]
  142032025: interleukin 12B [K05425]
  IL12B (142044363): interleukin-12 subunit beta [K05425]
  TICAM1 (142035698): TIR domain-containing adapter molecule 1 [K05842]
  SPP1 (142028946): secreted phosphoprotein 1 [K06250]
  IKBKB (142038201): inhibitor of nuclear factor kappa-B kinase subunit beta isoform X1 [K07209; EC 2.7.11.10]
  IKBKG (142025801): LOW QUALITY PROTEIN: NF-kappa-B essential modulator [K07210]
  IKBKE (142043790): inhibitor of nuclear factor kappa-B kinase subunit epsilon isoform X1 [K07211; EC 2.7.11.10]
  IRF5 (142029670): interferon regulatory factor 5 [K09446]
  IRF7 (142040237): interferon regulatory factor 7 isoform X1 [K09447]
  142031474: interleukin 8 [K10030]
  142031514: interleukin 8 [K10030]
  142036311: interleukin 8 [K10030]
  142036734: interleukin 8 [K10030]
  142036957: toll-like receptor 2 [K10159]
  TLR4 (142043716): toll-like receptor 4 [K10160]
  142029556: toll-like receptor 6 [K10169]
  JAK1 (142035297): tyrosine-protein kinase JAK1 isoform X1 [K11217; EC 2.7.10.2]
  TYK2 (142029919): non-receptor tyrosine-protein kinase TYK2 [K11219; EC 2.7.10.2]
  STAT1 (142031114): signal transducer and activator of transcription 1-alpha/beta isoform X1 [K11220]
  STAT2 (142041094): signal transducer and activator of transcription 2 [K11221]
  142033390: C-C motif chemokine 5 [K12499]
  142033389: C-C motif chemokine 4 [K12964]
  142033392: C-C motif chemokine 4 [K12964]

This pathway is Toll-like receptor signaling pathway - Buteo buteo (common buzzard).
KEGG pathway bbut04620
Class: Organismal Systems > Immune system

Specific families of pattern recognition receptors are responsible for detecting microbial pathogens and generating innate immune responses. Toll-like receptors (TLRs) are membrane-bound receptors identified as homologs of Toll in Drosophila. Mammalian TLRs are expressed on innate immune cells, such as macrophages and dendritic cells, and respond to the membrane components of Gram-positive or Gram-negative bacteria. Pathogen recognition by TLRs provokes rapid activation of innate immunity by inducing production of proinflammatory cytokines and upregulation of costimulatory molecules. TLR signaling pathways are separated into two groups: a MyD88-dependent pathway that leads to the production of proinflammatory cytokines with quick activation of NF-{kappa}B and MAPK, and a MyD88-independent pathway associated with the induction of IFN-beta and IFN-inducible genes, and maturation of dendritic cells with slow activation of NF-{kappa}B and MAPK.
